glycine betaine biosynthesis II (Gram-positive bacteria)

Organism: Solanum lycopersicum
Source: LycoCyc Gramene table (computationally predicted pathway/genome database)

Reaction steps:
1. choline + NAD+ => betaine aldehyde + NADH + H+ (EC 1.1.1; RXN-6021)
   enzyme: alcohol dehydrogenase, encoded by SGN-U598052, SGN-U579191, SGN-U598467, SGN-U577316, SGN-U565494, SGN-U577949, SGN-U579420, SGN-U579632
   enzyme: Alcohol dehydrogenase-like 1, encoded by SGN-U565492, SGN-U587093
   enzyme: Alcohol dehydrogenase-like 7, encoded by SGN-U566237, SGN-U583326
   enzyme: Alcohol dehydrogenase-like 6, encoded by SGN-U583704
   enzyme: Alcohol dehydrogenase 1B, encoded by SGN-U573862
   enzyme: Alcohol dehydrogenase-like 3, encoded by SGN-U581713
   enzyme: Alcohol dehydrogenase-like 4, encoded by SGN-U581714
2. betaine aldehyde + NAD+ + H2O => 2 H+ + glycine betaine + NADH (EC 1.2.1.8; BADH-RXN)
   enzyme: Betaine aldehyde dehydrogenase 2, mitochondrial, encoded by SGN-U579350
   enzyme: Betaine aldehyde dehydrogenase, chloroplastic, encoded by SGN-U577228

Genes (18): SGN-U598052, SGN-U579191, SGN-U565492, SGN-U598467, SGN-U566237, SGN-U583704, SGN-U573862, SGN-U581713, SGN-U581714, SGN-U577316, SGN-U565494, SGN-U577949, SGN-U579420, SGN-U587093, SGN-U579632, SGN-U583326, SGN-U579350, SGN-U577228

Identifier: PWY-3722
Pathway class: Betaine Biosynthesis
Evidence in the reference record: computational
